Pathway: Glycosphingolipid biosynthesis - ganglio series - Rhinopithecus roxellana (golden snub-nosed monkey)
KEGG pathway rro00604
Organism: Rhinopithecus roxellana (golden snub-nosed monkey) (Eukaryotes > Animals > Mammals > Primates)
Genes are placed on KEGG's reference pathway by orthology. The organism may not use every step.
Class: Metabolism > Glycan biosynthesis and metabolism

## Glycosphingolipid biosynthesis, ganglio series, LacCer => GT3 (module M00069, complete in this genome)
(1) Lactosylceramide => GM3. CMP-N-acetylneuraminate + Lactosylceramide <=> CMP + GM3 (R05937, EC 2.4.3.9). Catalysed by lactosylceramide alpha-2,3-sialyltransferase (sialyltransferase 9): ST3GAL5 (104677060).
(2) GM3 => GD3. CMP-N-acetylneuraminate + GM3 <=> CMP + GD3 (R05940, EC 2.4.3.8). Catalysed by alpha-N-acetylneuraminate alpha-2,8-sialyltransferase (sialyltransferase 8A): ST8SIA1 (104660754).
(3) GD3 => GT3. CMP-N-acetylneuraminate + GD3 <=> CMP + GT3 (R05947, EC 2.4.3.8). Catalysed by alpha-N-acetyl-neuraminate alpha-2,8-sialyltransferase (sialyltransferase 8E): ST8SIA5 (104680746); alpha-N-acetylneuraminate alpha-2,8-sialyltransferase (sialyltransferase 8A): ST8SIA1.

## Further reactions
Lactosylceramide => GA2. UDP-N-acetyl-D-galactosamine + Lactosylceramide <=> UDP + GA2 (R05938, EC 2.4.1.92). Catalysed by (N-Acetylneuraminyl)-galactosylglucosylceramide N-acetylgalactosaminyltransferase: B4GALNT1 (104682353).
GA2 => Asialo-GM1. UDP-D-galactose + GA2 <=> UDP + Asialo-GM1 (R05956, EC 2.4.1.62). Catalysed by ganglioside galactosyltransferase: B3GALT4 (104657975).
Asialo-GM1 => GM1b. CMP-N-acetylneuraminate + Asialo-GM1 <=> CMP + GM1b (R05957, EC 2.4.3.2). Catalysed by beta-galactoside alpha-2,3-sialyltransferase (sialyltransferase 4A): ST3GAL1 (104675666); beta-galactoside alpha-2,3-sialyltransferase (sialyltransferase 4B): ST3GAL2 (104677853).
GM1b => GD1c. CMP-N-acetylneuraminate + GM1b <=> CMP + GD1c (R05958). Catalysed by alpha-N-acetyl-neuraminate alpha-2,8-sialyltransferase (sialyltransferase 8E): ST8SIA5.
GM1b => GD1a. CMP-N-acetylneuraminate + GM1b <=> CMP + GD1a (R05959, EC 2.4.3.7). Catalysed by N-acetylgalactosaminide alpha-2,6-sialyltransferase (sialyltransferase 7C): ST6GALNAC3 (104666528); N-acetylgalactosaminide alpha-2,6-sialyltransferase (sialyltransferase 7D): ST6GALNAC4 (104665870); N-acetylgalactosaminide alpha-2,6-sialyltransferase (sialyltransferase 7E): ST6GALNAC5 (104668290); N-acetylgalactosaminide alpha-2,6-sialyltransferase (sialyltransferase 7F): ST6GALNAC6 (104665871).
GM3 => GM2. UDP-N-acetyl-D-galactosamine + GM3 <=> UDP + GM2 (R05939, EC 2.4.1.92). Catalysed by (N-Acetylneuraminyl)-galactosylglucosylceramide N-acetylgalactosaminyltransferase: B4GALNT1.
GM2 => GM1. UDP-D-galactose + GM2 <=> UDP + GM1 (R05941, EC 2.4.1.62). Catalysed by ganglioside galactosyltransferase: B3GALT4.
GM1 => GD1a. CMP-N-acetylneuraminate + GM1 <=> CMP + GD1a (R05942, EC 2.4.3.2). Catalysed by beta-galactoside alpha-2,3-sialyltransferase (sialyltransferase 4A): ST3GAL1; beta-galactoside alpha-2,3-sialyltransferase (sialyltransferase 4B): ST3GAL2.
GD1a => GT1a. CMP-N-acetylneuraminate + GD1a <=> CMP + GT1a (R05943, EC 2.4.3.-). Catalysed by alpha-N-acetyl-neuraminate alpha-2,8-sialyltransferase (sialyltransferase 8E): ST8SIA5.
GD1a => GT1aalpha. CMP-N-acetylneuraminate + GD1a <=> CMP + GT1aalpha (R05945). Catalysed by N-acetylgalactosaminide alpha-2,6-sialyltransferase (sialyltransferase 7F): ST6GALNAC6.
GM1 => GM2. GM1 + H2O <=> GM2 + D-Galactose (R06010, EC 3.2.1.23). Catalysed by beta-galactosidase: GLB1 (104669852).
GM2 => GM3. GM2 + H2O <=> GM3 + N-Acetyl-D-galactosamine (R06004, EC 3.2.1.52). Catalysed by hexosaminidase: HEXB (104662302), HEXA (104663554).
GD3 => GD2. UDP-N-acetyl-D-galactosamine + GD3 <=> UDP + GD2 (R05946, EC 2.4.1.92). Catalysed by (N-Acetylneuraminyl)-galactosylglucosylceramide N-acetylgalactosaminyltransferase: B4GALNT1.
GD2 => GD1b. UDP-D-galactose + GD2 <=> UDP + GD1b (R05948, EC 2.4.1.62). Catalysed by ganglioside galactosyltransferase: B3GALT4.
GD1b => GT1b. CMP-N-acetylneuraminate + GD1b <=> CMP + GT1b (R05949, EC 2.4.3.2). Catalysed by beta-galactoside alpha-2,3-sialyltransferase (sialyltransferase 4A): ST3GAL1; beta-galactoside alpha-2,3-sialyltransferase (sialyltransferase 4B): ST3GAL2.
GT1b => GQ1b. CMP-N-acetylneuraminate + GT1b <=> CMP + GQ1b (R05950, EC 2.4.99.-). Catalysed by alpha-N-acetyl-neuraminate alpha-2,8-sialyltransferase (sialyltransferase 8E): ST8SIA5.
GT1b => GQ1balpha. CMP-N-acetylneuraminate + GT1b <=> CMP + GQ1balpha (R05951). Catalysed by N-acetylgalactosaminide alpha-2,6-sialyltransferase (sialyltransferase 7F): ST6GALNAC6.
GT3 => GT2. UDP-N-acetyl-D-galactosamine + GT3 <=> UDP + GT2 (R05952, EC 2.4.1.92). Catalysed by (N-Acetylneuraminyl)-galactosylglucosylceramide N-acetylgalactosaminyltransferase: B4GALNT1.
GT2 => GT1c. UDP-D-galactose + GT2 <=> UDP + GT1c (R05953, EC 2.4.1.62). Catalysed by ganglioside galactosyltransferase: B3GALT4.

## Other genes on the map
SLC33A1 (104664406): MFS transporter, PAT family, solute carrier family 33 (acetyl-CoA transportor), member 1 [K03372; EC 2.3.1.-]

## Modules complete in this genome
Glycosphingolipid biosynthesis, ganglio series, LacCer => GT3 (M00069)
